# Peptidoglycan biosynthesis - Paraglaciecola sp. T6c
KEGG pathway pat00550
Organism: Paraglaciecola sp. T6c (Prokaryotes > Bacteria > other Gammaproteobacteria > Paraglaciecola)
Derived from the reference map by orthology, which does not show that the pathway is active here.
Class: Metabolism > Glycan biosynthesis and metabolism

Peptidoglycan is a macromolecule made of long aminosugar strands cross-linked by short peptides. It forms the cell wall in bacteria surrounding the cytoplasmic membrane. The glycan strands are typically comprised of repeating N-acetylglucosamine (GlcNAc) and N-acetylmuramic acid (MurNAc) disaccharides. Each MurNAc is linked to a peptide of three to five amino acid residues. Disaccharide subunits are first assembled on the cytoplasmic side of the bacterial membrane on a polyisoprenoid anchor (lipid I and II). Polymerization of disaccharide subunits by transglycosylases and cross-linking of glycan strands by transpeptidases occur on the other side of the membrane. Bacterial cell wall biosynthesis inhibitors form a major class of antibiotics.

Reactions:
* UDP-N-acetyl-alpha-D-glucosamine => UDP-N-acetyl-3-(1-carboxyvinyl)-D-glucosamine. Phosphoenolpyruvate + UDP-N-acetyl-alpha-D-glucosamine <=> UDP-N-acetyl-3-(1-carboxyvinyl)-D-glucosamine + Orthophosphate (R00660, EC 2.5.1.7). Catalysed by UDP-N-acetylglucosamine 1-carboxyvinyltransferase: Patl_0555.
* UDP-N-acetyl-3-(1-carboxyvinyl)-D-glucosamine => UDP-N-acetylmuramate. UDP-N-acetylmuramate + NAD+ <=> UDP-N-acetyl-3-(1-carboxyvinyl)-D-glucosamine + NADH + H+ (R03191, EC 1.3.1.98). Catalysed by UDP-N-acetylmuramate dehydrogenase: Patl_3999.
* UDP-N-acetylmuramate => UDP-N-acetylmuramoyl-L-alanine. ATP + UDP-N-acetylmuramate + L-Alanine <=> ADP + Orthophosphate + UDP-N-acetylmuramoyl-L-alanine (R03193, EC 6.3.2.8). Catalysed by UDP-N-acetylmuramate--alanine ligase: Patl_3518.
* UDP-N-acetylmuramoyl-L-alanine => UDP-N-acetylmuramoyl-L-alanyl-D-glutamate. ATP + UDP-N-acetylmuramoyl-L-alanine + D-Glutamate <=> ADP + Orthophosphate + UDP-N-acetylmuramoyl-L-alanyl-D-glutamate (R02783, EC 6.3.2.9). Catalysed by UDP-N-acetylmuramoylalanine--D-glutamate ligase: Patl_3521.
* UDP-N-acetylmuramoyl-L-alanyl-gamma-D-glutamyl-L-lysine + D-Alanyl-D-alanine => UDPMurNAc(oyl-L-Ala-D-gamma-Glu-L-Lys-D-Ala-D-Ala). ATP + UDP-N-acetylmuramoyl-L-alanyl-gamma-D-glutamyl-L-lysine + D-Alanyl-D-alanine <=> ADP + Orthophosphate + UDPMurNAc(oyl-L-Ala-D-gamma-Glu-L-Lys-D-Ala-D-Ala) (R04573, EC 6.3.2.10). Catalysed by UDP-N-acetylmuramoyl-tripeptide--D-alanyl-D-alanine ligase: Patl_3523.
* UDPMurNAc(oyl-L-Ala-D-gamma-Glu-L-Lys-D-Ala-D-Ala) + di-trans,poly-cis-Undecaprenyl phosphate => MurAc(oyl-L-Ala-D-gamma-Glu-L-Lys-D-Ala-D-Ala)-diphospho-undecaprenol. UDPMurNAc(oyl-L-Ala-D-gamma-Glu-L-Lys-D-Ala-D-Ala) + di-trans,poly-cis-Undecaprenyl phosphate <=> UMP + MurAc(oyl-L-Ala-D-gamma-Glu-L-Lys-D-Ala-D-Ala)-diphospho-undecaprenol (R05629, EC 2.7.8.13). Catalysed by phospho-N-acetylmuramoyl-pentapeptide-transferase: Patl_3522.
* MurAc(oyl-L-Ala-D-gamma-Glu-L-Lys-D-Ala-D-Ala)-diphospho-undecaprenol => Undecaprenyl-diphospho-N-acetylmuramoyl-(N-acetylglucosamine)-L-alanyl-gamma-D-glutamyl-L-lysyl-D-alanyl-D-alanine. MurAc(oyl-L-Ala-D-gamma-Glu-L-Lys-D-Ala-D-Ala)-diphospho-undecaprenol + UDP-N-acetyl-alpha-D-glucosamine <=> Undecaprenyl-diphospho-N-acetylmuramoyl-(N-acetylglucosamine)-L-alanyl-gamma-D-glutamyl-L-lysyl-D-alanyl-D-alanine + UDP (R05662, EC 2.4.1.227). Catalysed by UDP-N-acetylglucosamine--N-acetylmuramyl-(pentapeptide) pyrophosphoryl-undecaprenol N-acetylglucosamine transferase: Patl_3519.
* UDP-N-acetylmuramoyl-L-alanyl-D-glutamate => UDP-N-acetylmuramoyl-L-alanyl-gamma-D-glutamyl-meso-2,6-diaminopimelate. ATP + UDP-N-acetylmuramoyl-L-alanyl-D-glutamate + meso-2,6-Diaminoheptanedioate <=> ADP + Orthophosphate + UDP-N-acetylmuramoyl-L-alanyl-gamma-D-glutamyl-meso-2,6-diaminopimelate (R02788, EC 6.3.2.13). Catalysed by UDP-N-acetylmuramoyl-L-alanyl-D-glutamate--2,6-diaminopimelate ligase: Patl_3524.
* UDP-N-acetylmuramoyl-L-alanyl-gamma-D-glutamyl-meso-2,6-diaminopimelate + D-Alanyl-D-alanine => UDP-N-acetylmuramoyl-L-alanyl-D-glutamyl-6-carboxy-L-lysyl-D-alanyl-D-alanine. ATP + UDP-N-acetylmuramoyl-L-alanyl-gamma-D-glutamyl-meso-2,6-diaminopimelate + D-Alanyl-D-alanine <=> ADP + Orthophosphate + UDP-N-acetylmuramoyl-L-alanyl-D-glutamyl-6-carboxy-L-lysyl-D-alanyl-D-alanine (R04617, EC 6.3.2.10). Catalysed by UDP-N-acetylmuramoyl-tripeptide--D-alanyl-D-alanine ligase: Patl_3523.
* UDP-N-acetylmuramoyl-L-alanyl-D-glutamyl-6-carboxy-L-lysyl-D-alanyl-D-alanine + di-trans,poly-cis-Undecaprenyl phosphate => Undecaprenyl-diphospho-N-acetylmuramoyl-L-alanyl-D-glutamyl-meso-2,6-diaminopimeloyl-D-alanyl-D-alanine. UDP-N-acetylmuramoyl-L-alanyl-D-glutamyl-6-carboxy-L-lysyl-D-alanyl-D-alanine + di-trans,poly-cis-Undecaprenyl phosphate <=> UMP + Undecaprenyl-diphospho-N-acetylmuramoyl-L-alanyl-D-glutamyl-meso-2,6-diaminopimeloyl-D-alanyl-D-alanine (R05630, EC 2.7.8.13). Catalysed by phospho-N-acetylmuramoyl-pentapeptide-transferase: Patl_3522.
* Undecaprenyl-diphospho-N-acetylmuramoyl-L-alanyl-D-glutamyl-meso-2,6-diaminopimeloyl-D-alanyl-D-alanine => Undecaprenyl-diphospho-N-acetylmuramoyl-(N-acetylglucosamine)-L-alanyl-D-glutamyl-meso-2,6-diaminopimeloyl-D-alanyl-D-alanine. Undecaprenyl-diphospho-N-acetylmuramoyl-L-alanyl-D-glutamyl-meso-2,6-diaminopimeloyl-D-alanyl-D-alanine + UDP-N-acetyl-alpha-D-glucosamine <=> Undecaprenyl-diphospho-N-acetylmuramoyl-(N-acetylglucosamine)-L-alanyl-D-glutamyl-meso-2,6-diaminopimeloyl-D-alanyl-D-alanine + UDP (R05032, EC 2.4.1.227). Catalysed by UDP-N-acetylglucosamine--N-acetylmuramyl-(pentapeptide) pyrophosphoryl-undecaprenol N-acetylglucosamine transferase: Patl_3519.
* UDP-N-acetyl-3-(1-carboxyvinyl)-D-glucosamine => UDP-N-acetylmuramate. UDP-N-acetylmuramate + NADP+ <=> UDP-N-acetyl-3-(1-carboxyvinyl)-D-glucosamine + NADPH + H+ (R03192, EC 1.3.1.98). Catalysed by UDP-N-acetylmuramate dehydrogenase: Patl_3999.
* D-Alanine <=> D-Alanyl-D-alanine. ATP + 2 D-Alanine <=> ADP + Orthophosphate + D-Alanyl-D-alanine (R01150, EC 6.3.2.4). Catalysed by D-alanine-D-alanine ligase: Patl_3517.
* trans,trans-Farnesyl diphosphate => di-trans,poly-cis-Undecaprenyl diphosphate. trans,trans-Farnesyl diphosphate + 8 Isopentenyl diphosphate <=> di-trans,poly-cis-Undecaprenyl diphosphate + 8 Diphosphate (R06447, EC 2.5.1.31). Catalysed by undecaprenyl diphosphate synthase: Patl_1253.
* di-trans,poly-cis-Undecaprenyl diphosphate => di-trans,poly-cis-Undecaprenyl phosphate. di-trans,poly-cis-Undecaprenyl diphosphate + H2O <=> di-trans,poly-cis-Undecaprenyl phosphate + Orthophosphate (R05627, EC 3.6.1.27). Catalysed by undecaprenyl-diphosphatase: Patl_1046; undecaprenyl-diphosphatase: Patl_4071.

Other genes on the map:
* Patl_0723: penicillin-binding protein, 1A family [K05366; EC 2.4.99.28, 3.4.16.4]
* Patl_0489: penicillin-binding protein 1B [K05365; EC 2.4.99.28, 3.4.16.4]
* Patl_3520: cell division-specific peptidoglycan biosynthesis regulator FtsW [K03588; EC 2.4.99.28]
* Patl_1559: cell elongation-specific peptidoglycan biosynthesis regulator RodA [K05837; EC 2.4.99.28]
* Patl_1560: peptidoglycan glycosyltransferase [K05515; EC 3.4.16.4]
* Patl_3525: peptidoglycan synthetase FtsI [K03587; EC 3.4.16.4]
* Patl_1556: penicillin-binding protein 6, Serine peptidase, MEROPS family S11 [K07258; EC 3.4.16.4]
* Patl_4160: N-acetylmuramyl-L-alanine amidase, negative regulator of AmpC, AmpD [K21469; EC 3.4.16.4]
